Glycolysis / Gluconeogenesis in Brackiella oedipodis DSM 13743
Subsystem of EMBL GEMs Brackiella oedipodis DSM 13743, a genome-scale metabolic model of Brackiella oedipodis DSM 13743. It holds 15 reactions and 16 genes.
The model file names no subsystems; reactions are grouped by the subsystem or pathway that their identifiers have in BiGG, VMH, KEGG or MetaCyc, so a group may be only a fragment of its pathway.

1. Enolase, EC 4.2.1.11
   D-Glycerate 2-phosphate <=> H2O + Phosphoenolpyruvate  (cytosol)
   Genes: WP_028357957.1

2. Pyruvate kinase, EC 2.7.1.40
   ADP + H+ + Phosphoenolpyruvate => ATP + Pyruvate  (cytosol)
   Genes: WP_028356911.1

3. Pyruvate dehydrogenase, EC 2.3.1.12
   Coenzyme A + Nicotinamide adenine dinucleotide + Pyruvate => Acetyl-CoA + CO2 + Nicotinamide adenine dinucleotide - reduced  (cytosol)
   Genes: WP_028358054.1 and WP_051532387.1 and WP_051532388.1

4. Phosphoenolpyruvate synthase, EC 2.7.9.2
   ATP + H2O + Pyruvate => AMP + 2 H+ + Phosphoenolpyruvate + Phosphate  (cytosol)
   Genes: WP_028358082.1

5. Fructose-bisphosphate aldolase, EC 4.1.2.13
   D-Fructose 1,6-bisphosphate <=> Dihydroxyacetone phosphate + Glyceraldehyde 3-phosphate  (cytosol)
   Genes: WP_028357022.1

6. Triose-phosphate isomerase, EC 5.3.1.1
   Dihydroxyacetone phosphate <=> Glyceraldehyde 3-phosphate  (cytosol)
   Genes: WP_051532421.1

7. Glyceraldehyde-3-phosphate dehydrogenase, EC 1.2.1.59
   Glyceraldehyde 3-phosphate + Nicotinamide adenine dinucleotide + Phosphate <=> 3-Phospho-D-glyceroyl phosphate + H+ + Nicotinamide adenine dinucleotide - reduced  (cytosol)
   Genes: WP_028356891.1

8. Phosphoglycerate kinase, EC 2.7.2.3
   3-Phospho-D-glycerate + ATP <=> 3-Phospho-D-glyceroyl phosphate + ADP  (cytosol)
   Genes: WP_051532180.1

9. Fructose-bisphosphatase, EC 3.1.3.11
   D-Fructose 1,6-bisphosphate + H2O => D-Fructose 6-phosphate + Phosphate  (cytosol)
   Genes: WP_028356952.1

10. Glucose-6-phosphate isomerase, EC 5.3.1.9
   D-Glucose 6-phosphate <=> D-Fructose 6-phosphate  (cytosol)
   Genes: WP_084493535.1

11. Hexokinase (D-glucose:ATP), EC 2.7.1.2
   ATP + D-Glucose => ADP + D-Glucose 6-phosphate + H+  (cytosol)

12. Phosphoglycerate mutase, EC 5.4.2.12
   D-Glycerate 2-phosphate <=> 3-Phospho-D-glycerate  (cytosol)
   Genes: WP_028357212.1 or WP_028358199.1

13. Glycogen phosphorylase
   Glycogen + Phosphate => D-Glucose 1-phosphate  (cytosol)

14. Glucose-1-phosphate adenylyltransferase, EC 2.7.7.27
   ATP + D-Glucose 1-phosphate + H+ => ADPglucose + Diphosphate  (cytosol)
   Genes: WP_028357543.1

15. Glycogen synthase (ADPGlc), EC 2.4.1.21
   ADPglucose => ADP + Glycogen + H+  (cytosol)
   Genes: WP_038369372.1